Phenylalanine, tyrosine and tryptophan biosynthesis - Sulfurospirillum multivorans
KEGG pathway smul00400
Organism: Sulfurospirillum multivorans (Prokaryotes > Bacteria > Campylobacterota > Sulfurospirillum)
Genes are placed on KEGG's reference pathway by orthology. The organism may not use every step.
Class: Metabolism > Amino acid metabolism

[Shikimate pathway, phosphoenolpyruvate + erythrose-4P => chorismate (module M00022, complete in this genome)]
Step 1: Phosphoenolpyruvate + D-Erythrose 4-phosphate => 2-Dehydro-3-deoxy-D-arabino-heptonate 7-phosphate. Phosphoenolpyruvate + D-Erythrose 4-phosphate + H2O <=> 2-Dehydro-3-deoxy-D-arabino-heptonate 7-phosphate + Orthophosphate (R01826, EC 2.5.1.54). Catalysed by 3-deoxy-7-phosphoheptulonate synthase: aroH (SMUL_1616).
Step 2: 2-Dehydro-3-deoxy-D-arabino-heptonate 7-phosphate => 3-Dehydroquinate. 2-Dehydro-3-deoxy-D-arabino-heptonate 7-phosphate <=> 3-Dehydroquinate + Orthophosphate (R03083, EC 4.2.3.4). Catalysed by 3-dehydroquinate synthase: aroB (SMUL_1691).
Step 3: 3-Dehydroquinate <=> 3-Dehydroshikimate. 3-Dehydroquinate <=> 3-Dehydroshikimate + H2O (R03084, EC 4.2.1.10). Catalysed by 3-dehydroquinate dehydratase II: aroQ (SMUL_0375).
Step 4: 3-Dehydroshikimate <=> Shikimate. Shikimate + NADP+ <=> 3-Dehydroshikimate + NADPH + H+ (R02413, EC 1.1.1.25). Catalysed by shikimate dehydrogenase: aroE (SMUL_0749).
Step 5: Shikimate => Shikimate 3-phosphate. ATP + Shikimate <=> ADP + Shikimate 3-phosphate (R02412, EC 2.7.1.71). Catalysed by shikimate kinase: aroK (SMUL_2451).
Step 6: Shikimate 3-phosphate <=> 5-O-(1-Carboxyvinyl)-3-phosphoshikimate. Phosphoenolpyruvate + Shikimate 3-phosphate <=> Orthophosphate + 5-O-(1-Carboxyvinyl)-3-phosphoshikimate (R03460, EC 2.5.1.19). Catalysed by 3-phosphoshikimate 1-carboxyvinyltransferase: aroA (SMUL_0796).
Step 7: 5-O-(1-Carboxyvinyl)-3-phosphoshikimate => Chorismate. 5-O-(1-Carboxyvinyl)-3-phosphoshikimate <=> Chorismate + Orthophosphate (R01714, EC 4.2.3.5). Catalysed by chorismate synthase: aroC (SMUL_2719).

[Tryptophan biosynthesis, chorismate => tryptophan (module M00023, complete in this genome)]
Step 1: Chorismate => Anthranilate. Chorismate + Ammonia <=> Anthranilate + Pyruvate + H2O (R00985, EC 4.1.3.27). Catalysed by anthranilate synthase component I: trpE (SMUL_0750); anthranilate synthase component II: SMUL_2338. Alternatively: Chorismate + L-Glutamine <=> Anthranilate + Pyruvate + L-Glutamate (R00986, EC 4.1.3.27). Catalysed by anthranilate synthase component I: trpE; anthranilate synthase component II: SMUL_2338.
Step 2: Anthranilate <=> N-(5-Phospho-D-ribosyl)anthranilate. N-(5-Phospho-D-ribosyl)anthranilate + Diphosphate <=> Anthranilate + 5-Phospho-alpha-D-ribose 1-diphosphate (R01073, EC 2.4.2.18). Catalysed by anthranilate phosphoribosyltransferase: trpD (SMUL_1503).
Step 3: N-(5-Phospho-D-ribosyl)anthranilate <=> 1-(2-Carboxyphenylamino)-1-deoxy-D-ribulose 5-phosphate (R03509, EC 5.3.1.24). Catalysed by phosphoribosylanthranilate isomerase: trpF (SMUL_2244).
Step 4: 1-(2-Carboxyphenylamino)-1-deoxy-D-ribulose 5-phosphate <=> Indoleglycerol phosphate. 1-(2-Carboxyphenylamino)-1-deoxy-D-ribulose 5-phosphate <=> Indoleglycerol phosphate + CO2 + H2O (R03508, EC 4.1.1.48). Catalysed by indole-3-glycerol phosphate synthase: trpC (SMUL_1628).
Step 5: Indoleglycerol phosphate <=> L-Tryptophan. L-Serine + Indoleglycerol phosphate <=> L-Tryptophan + D-Glyceraldehyde 3-phosphate + H2O (R02722, EC 4.2.1.20). Catalysed by tryptophan synthase alpha chain: trpA (SMUL_0559); tryptophan synthase beta chain: trpB1 (SMUL_1055), trpB2 (SMUL_2365).

[Tyrosine biosynthesis, chorismate => HPP => tyrosine (module M00025, partly present)]
Step 1: Chorismate <=> Prephenate (R01715, EC 5.4.99.5). Catalysed by chorismate mutase / prephenate dehydratase: pheA (SMUL_0294).
Step 2: Prephenate <=> 3-(4-Hydroxyphenyl)pyruvate. Prephenate + NAD+ <=> 3-(4-Hydroxyphenyl)pyruvate + CO2 + NADH + H+ (R01728, EC 1.3.1.12). Catalysed by prephenate dehydrogenase: SMUL_0309.
Step 3: 3-(4-Hydroxyphenyl)pyruvate <=> L-Tyrosine. L-Tyrosine + 2-Oxoglutarate <=> 3-(4-Hydroxyphenyl)pyruvate + L-Glutamate (R00734, EC 2.6.1.1, 2.6.1.9). Catalysed by aspartate aminotransferase: aspC (SMUL_1648); histidinol-phosphate aminotransferase: hisC (SMUL_0295).

[Further reactions]
- Prephenate => Phenylpyruvate. Prephenate <=> Phenylpyruvate + H2O + CO2 (R01373, EC 4.2.1.51). Catalysed by chorismate mutase / prephenate dehydratase: pheA.
- Phenylpyruvate <=> L-Phenylalanine. L-Phenylalanine + 2-Oxoglutarate <=> Phenylpyruvate + L-Glutamate (R00694, EC 2.6.1.1, 2.6.1.9). Catalysed by aspartate aminotransferase: aspC; histidinol-phosphate aminotransferase: hisC.
- L-Arogenate => L-Phenylalanine. L-Arogenate <=> L-Phenylalanine + H2O + CO2 (R00691, EC 4.2.1.51). Catalysed by chorismate mutase / prephenate dehydratase: pheA.
- Indoleglycerol phosphate <=> Indole. Indoleglycerol phosphate <=> Indole + D-Glyceraldehyde 3-phosphate (R02340, EC 4.2.1.20). Catalysed by tryptophan synthase alpha chain: trpA; tryptophan synthase beta chain: trpB1, trpB2.
- Indole => L-Tryptophan. L-Serine + Indole <=> L-Tryptophan + H2O (R00674, EC 4.2.1.20). Catalysed by tryptophan synthase alpha chain: trpA; tryptophan synthase beta chain: trpB1, trpB2.

[Modules complete in this genome]
- Shikimate pathway, phosphoenolpyruvate + erythrose-4P => chorismate (M00022)
- Tryptophan biosynthesis, chorismate => tryptophan (M00023)
